Clusters of the STRING functional association network
Organism: Streptomyces nodosus

Mixed, incl. Type II secretion system (T2SS), protein F, and Regulation of cell death: AJE38818.1, AJE41759.1, AJE41760.1, AJE41761.1, AJE41762.1, AJE41763.1, AJE41764.1, AJE42266.1, AJE42267.1, AJE42268.1, AJE42269.1, AJE42270.1, AJE42271.1, AJE42272.1, AJE42275.1, AJE42276.1, AJE42277.1, AJE42278.1
Mixed, incl. TadE-like, and Porin activity: AJE38818.1, AJE42266.1, AJE42267.1, AJE42268.1, AJE42269.1, AJE42270.1, AJE42271.1, AJE42272.1, AJE42275.1, AJE42276.1, AJE42277.1, AJE42278.1
ATP-dependent protein folding chaperone, and DnaJ domain: dnaK, dnaJ, hrcA, AJE40874.1, groEL, dnaK1, grpE, dnaJ-2, clpB, groS, groEL1
Type II secretion system GspF domain superfamily, and TadE-like: AJE42267.1, AJE42268.1, AJE42270.1, AJE42271.1, AJE42272.1
Porin activity, and WD40-like beta propeller: AJE38818.1, AJE42275.1, AJE42276.1, AJE42277.1, AJE42278.1
Regulation of cell death, and Type II secretion system (T2SS), protein F: AJE41759.1, AJE41760.1, AJE41761.1, AJE41762.1, AJE41763.1, AJE41764.1
De novo post-translational protein folding, and Hsp70 protein: groEL, dnaK1, grpE, dnaJ-2, groS
Mixed, incl. Lysin motif, and Putative adhesin: AJE39468.1, AJE39965.1, AJE40502.1, AJE40515.1, AJE40516.1, AJE40520.1, AJE40951.1, AJE41055.1, AJE41056.1, AJE42109.1, AJE43407.1, AJE43921.1
Lysin motif, and ParB/Sulfiredoxin superfamily: AJE39468.1, AJE40951.1, AJE41055.1, AJE41056.1, AJE43407.1, AJE43921.1
Mostly uncharacterized, incl. OsmC/Ohr family, and Mycobacterial 4 TMS phage holin, superfamily IV: AJE39307.1, AJE40884.1, AJE40885.1, AJE41513.1, AJE43096.1, AJE43097.1, AJE43098.1, AJE43280.1, AJE43281.1, AJE43282.1, AJE43283.1, AJE43284.1, AJE43991.1
Mixed, incl. OsmC/Ohr family, and Mycobacterial 4 TMS phage holin, superfamily IV: AJE43280.1, AJE43281.1, AJE43282.1, AJE43283.1, AJE43284.1
Mostly uncharacterized, incl. Arsenical pump ATPase, ArsA/GET3, and Lipoprotein: AJE40205.1, AJE40296.1, AJE40297.1, AJE40298.1, AJE40323.1, AJE40324.1, AJE40325.1, AJE40326.1, AJE40343.1, AJE40960.1, AJE40961.1, AJE40962.1, AJE40963.1, AJE41118.1, AJE41228.1, AJE41229.1, AJE41230.1, AJE41231.1, AJE41331.1, AJE41333.1, AJE41334.1, AJE41336.1, AJE41337.1, AJE41338.1, AJE41339.1, AJE41420.1, AJE41483.1, AJE41538.1, AJE41540.1, AJE41549.1, AJE41605.1, AJE41606.1, AJE41742.1, AJE41743.1, AJE41744.1, AJE41745.1, AJE41746.1, AJE41751.1, AJE41752.1, AJE41753.1, AJE41756.1, AJE41857.1, AJE41859.1, AJE41860.1, AJE41861.1, AJE42209.1, AJE42383.1, AJE42385.1, AJE42407.1, AJE42699.1, AJE42700.1, AJE42802.1, AJE42803.1, AJE42804.1, AJE42878.1, AJE44319.1
Mostly uncharacterized, incl. Arsenical pump ATPase, ArsA/GET3, and Bacterial Ig domain, transpeptidase-associated: AJE40296.1, AJE40297.1, AJE40298.1, AJE40325.1, AJE40343.1, AJE41331.1, AJE41333.1, AJE41334.1, AJE41336.1, AJE41337.1, AJE41338.1, AJE41339.1, AJE41549.1, AJE41605.1, AJE41606.1, AJE41742.1, AJE41743.1, AJE41744.1, AJE41745.1, AJE41746.1, AJE41756.1, AJE41857.1, AJE41859.1, AJE41860.1, AJE41861.1, AJE42209.1, AJE42407.1, AJE42699.1, AJE42700.1, AJE44319.1
Mostly uncharacterized, incl. Arsenical pump ATPase, ArsA/GET3, and Methylglyoxal catabolic process: AJE40296.1, AJE40297.1, AJE40298.1, AJE40325.1, AJE41331.1, AJE41333.1, AJE41334.1, AJE41336.1, AJE41337.1, AJE41338.1, AJE41339.1, AJE41742.1, AJE41743.1, AJE41744.1, AJE41745.1, AJE41746.1, AJE41756.1, AJE41857.1, AJE41859.1, AJE41860.1, AJE41861.1, AJE42407.1, AJE42699.1, AJE42700.1
Mixed, incl. Arsenical pump ATPase, ArsA/GET3, and Methylglyoxal catabolic process: AJE40296.1, AJE40297.1, AJE40298.1, AJE40325.1, AJE41331.1, AJE41333.1, AJE41334.1, AJE41742.1, AJE41743.1, AJE41744.1, AJE41745.1, AJE41746.1, AJE41756.1, AJE41860.1, AJE41861.1, AJE42407.1, AJE42699.1, AJE42700.1
Mixed, incl. Arsenical pump ATPase, ArsA/GET3, and Methylglyoxal catabolic process: AJE40325.1, AJE41331.1, AJE41333.1, AJE41334.1, AJE41742.1, AJE41743.1, AJE41744.1, AJE41745.1, AJE41746.1, AJE41756.1, AJE41860.1, AJE41861.1, AJE42407.1
Arsenical pump ATPase, ArsA/GET3, and Methylglyoxal catabolic process: AJE41742.1, AJE41743.1, AJE41744.1, AJE41745.1, AJE41746.1
Mixed, incl. Nodulation protein S (NodS), and Lrp/AsnC ligand binding domain: AJE40296.1, AJE40297.1, AJE40298.1, AJE42699.1, AJE42700.1
Mixed, incl. Bacterial Ig domain, transpeptidase-associated, and Gamma-glutamyl cyclotransferase-like: AJE40343.1, AJE41549.1, AJE41605.1, AJE41606.1, AJE42209.1, AJE44319.1
Mostly uncharacterized, incl. Ferritin-like, and Alpha/beta hydrolase fold: AJE40205.1, AJE40960.1, AJE40961.1, AJE40962.1, AJE40963.1, AJE41118.1, AJE41228.1, AJE41229.1, AJE41230.1, AJE41231.1, AJE41420.1, AJE41483.1, AJE41538.1, AJE41540.1, AJE41751.1, AJE41752.1, AJE41753.1, AJE42383.1, AJE42385.1, AJE42802.1, AJE42803.1, AJE42804.1, AJE42878.1
Mostly uncharacterized, incl. SEC-C motif, and Putative Actinobacterial Holin-X, holin superfamily III: AJE40205.1, AJE40960.1, AJE40961.1, AJE40962.1, AJE40963.1, AJE41420.1, AJE41483.1, AJE41538.1, AJE41540.1, AJE41751.1, AJE41752.1, AJE41753.1
Mixed, incl. SEC-C motif, and SinI-like, DNA-binding domain: AJE40205.1, AJE41420.1, AJE41483.1, AJE41538.1, AJE41540.1
Mixed, incl. Ferritin-like, and Aminoglycoside phosphotransferase activity: AJE41118.1, AJE41228.1, AJE41229.1, AJE41230.1, AJE41231.1, AJE42383.1, AJE42385.1, AJE42802.1, AJE42803.1, AJE42804.1, AJE42878.1
Mixed, incl. Ferrous iron binding, and Lipoprotein: AJE41228.1, AJE41229.1, AJE41230.1, AJE41231.1, AJE42878.1
Mixed, incl. 2OG-Fe(II) oxygenase superfamily, and aminoacyl-tRNA hydrolase activity: AJE39250.1, AJE39251.1, AJE43064.1, AJE43065.1, AJE43066.1
Mostly uncharacterized, incl. CAP domain, and Cell motility: AJE38696.1, AJE39176.1, AJE42377.1, AJE42378.1, AJE42379.1, AJE42380.1, AJE42381.1, AJE42714.1, AJE42715.1, AJE42716.1, AJE42717.1, AJE42718.1, AJE43492.1, AJE43493.1
Mixed, incl. Cell motility, and Phenol-containing compound biosynthetic process: AJE39176.1, AJE42377.1, AJE42378.1, AJE42379.1, AJE42380.1, AJE42381.1, AJE43492.1, AJE43493.1
Mixed, incl. CAP domain, and Acylphosphatase: AJE42714.1, AJE42715.1, AJE42716.1, AJE42717.1, AJE42718.1
Mixed, incl. ABC-2 transporter-like, and Helicase XPB/Ssl2, N-terminal domain: AJE40867.1, AJE40868.1, AJE40869.1, AJE40870.1, AJE40871.1, AJE40872.1, AJE41236.1, AJE41237.1, AJE41238.1, AJE41239.1, AJE41240.1, AJE41241.1, AJE42295.1, AJE42296.1, AJE42299.1, whiB-4, AJE43627.1, AJE43628.1, AJE43630.1
Mixed, incl. ABC-2 transporter-like, and Protein of unknown function DUF1707: AJE40867.1, AJE40868.1, AJE40869.1, AJE40870.1, AJE40871.1, AJE40872.1, AJE41240.1, AJE41241.1, AJE42295.1, AJE42296.1, AJE42299.1, whiB-4
Mixed, incl. ABC-2 transporter-like, and Protein of unknown function DUF1707: AJE40867.1, AJE40868.1, AJE40869.1, AJE40870.1, AJE40871.1, AJE40872.1
Mixed, incl. Helicase XPB/Ssl2, N-terminal domain, and HIT-like domain: AJE41236.1, AJE41237.1, AJE41238.1, AJE41239.1, AJE43627.1, AJE43628.1, AJE43630.1
Mostly uncharacterized, incl. Gas vesicle, and Penicillinase repressor: AJE38907.1, AJE38908.1, AJE39402.1, AJE39403.1, AJE39776.1, AJE39777.1, AJE40441.1, AJE40442.1, AJE40456.1, AJE40457.1, AJE40493.1, AJE41627.1, AJE41628.1, AJE41629.1, AJE42570.1, AJE43009.1, AJE43010.1, AJE43260.1, AJE43262.1, gvpA, AJE43264.1, AJE43265.1, AJE43266.1, AJE43267.1, AJE43268.1, AJE43269.1, AJE43270.1, AJE43523.1, AJE43922.1, AJE43923.1, AJE43924.1, AJE43925.1, AJE43926.1, AJE43927.1, AJE43928.1, AJE43929.1, AJE43981.1, AJE43982.1, AJE43983.1, AJE43984.1, AJE43985.1, AJE43986.1, AJE44012.1, glsA, AJE44087.1, AJE44088.1, AJE44089.1, AJE44277.1, AJE44278.1
Mixed, incl. Gas vesicle, and Gas vesicle protein GvpL/GvpF: AJE39776.1, AJE39777.1, AJE40441.1, AJE40442.1, AJE40456.1, AJE40457.1, AJE40493.1, AJE42570.1, AJE43260.1, AJE43262.1, gvpA, AJE43264.1, AJE43265.1, AJE43266.1, AJE43267.1, AJE43268.1, AJE43269.1, AJE43270.1, AJE43981.1, AJE43982.1, AJE43983.1, AJE43984.1, AJE43985.1, AJE43986.1, AJE44012.1, glsA, AJE44277.1, AJE44278.1
Mixed, incl. Gas vesicle, and Gas vesicle protein GvpL/GvpF: AJE39776.1, AJE39777.1, AJE40441.1, AJE40442.1, AJE42570.1, AJE43260.1, AJE43262.1, gvpA, AJE43264.1, AJE43265.1, AJE43266.1, AJE43267.1, AJE43268.1, AJE43269.1, AJE43270.1, AJE44012.1, AJE44277.1, AJE44278.1
Mixed, incl. Gas vesicle, and Gas vesicle protein GvpL/GvpF: AJE42570.1, AJE43260.1, AJE43262.1, gvpA, AJE43264.1, AJE43265.1, AJE43266.1, AJE43267.1, AJE43268.1, AJE43269.1, AJE43270.1
Mixed, incl. Gas vesicle protein, and Gas vesicle organization: AJE43265.1, AJE43266.1, AJE43267.1, AJE43268.1, AJE43269.1, AJE43270.1
Thioredoxin-like fold, and Photosystem II assembly: AJE39776.1, AJE39777.1, AJE44012.1, AJE44277.1, AJE44278.1
Mixed, incl. D-Glutamine and D-glutamate metabolism, and Glycosyl transferase family 2: AJE40456.1, AJE40457.1, AJE40493.1, AJE43981.1, AJE43982.1, AJE43983.1, glsA
Mixed, incl. Penicillinase repressor, and Peptidase M48: AJE38907.1, AJE38908.1, AJE39402.1, AJE39403.1, AJE43009.1, AJE43010.1, AJE43523.1, AJE43922.1, AJE43923.1, AJE43924.1, AJE43925.1, AJE43926.1, AJE43927.1, AJE43928.1, AJE43929.1, AJE44087.1, AJE44088.1, AJE44089.1
